Organism: Lonicera japonica
Source: MapMan bin assignment (PLAZA 5.0)

Genes assigned to this bin (4):
Lj1A40G74, Lj1C269G3, Lj2A955G24, Lj2C1183G1

MapMan bin: Phytohormone action > brassinosteroid > perception and signal transduction > protein phosphatase (BSU/BSL)
Identifier: 11.3.2.2
Parent bin: Phytohormone action > brassinosteroid > perception and signal transduction
